Pectobacterium wasabiae CFBP 3304
=================================

Carbohydrate-active enzymes of this genome, by CAZy family (locus or protein name [GenBank protein]).
Taxonomy ID: 1175631
Lineage: cellular organisms; Bacteria; Pseudomonadati; Pseudomonadota; Gammaproteobacteria; Enterobacterales; Pectobacteriaceae; Pectobacterium; Pectobacterium wasabiae
Glycoside Hydrolases (GH) in 45 proteins; GlycosylTransferases (GT) in 40 proteins; Polysaccharide Lyases (PL) in 13 proteins; Carbohydrate Esterases (CE) in 7 proteins; Carbohydrate-Binding Modules (CBM) in 12 proteins

GH1 (7): A7983_07260 [AOR63054.1]; A7983_21190 [AOR65732.1]; A7983_07385 [AOR63079.1]; A7983_11225 [AOR63823.1]; A7983_19740 [AOR65451.1]; A7983_11195 (fragment) [AOR63817.1]; A7983_21445 [AOR65781.1]
GH3 (3): A7983_16255 [AOR64776.1]; A7983_21700 [AOR65830.1]; A7983_05845 [AOR62797.1]
GH5+CBM3 (1): A7983_20410 [AOR65579.1]
GH8 (1): A7983_07080 [AOR63020.1]
GH12 (1): A7983_16015 [AOR64729.1]
GH13 (1): A7983_00825 [AOR61843.1]
GH23 (5): A7983_13630 [AOR64274.1]; A7983_02140 [AOR62098.1]; A7983_04420 [AOR62527.1]; A7983_08190 [AOR63235.1]; A7983_16310 [AOR64787.1]
GH23+CBM50+CBM50 (1): A7983_02600 [AOR62179.1]
GH24 (3): A7983_16625 [AOR64849.1]; A7983_17960 [AOR65110.1]; A7983_15325 [AOR64597.1]
GH28 (3): A7983_01380 [AOR61948.1]; A7983_14095 [AOR64363.1]; A7983_14585 [AOR64456.1]
GH31 (1): A7983_20500 [AOR65597.1]
GH32 (1): A7983_09965 [AOR63578.1]
GH33 (1): A7983_03605 [AOR62367.1]
GH43 (1): A7983_03810 [AOR62408.1]
GH43+CBM91 (2): A7983_12120 [AOR63988.1]; A7983_04075 [AOR62460.1]
GH65 (1): A7983_11210 [AOR63820.1]
GH73 (1): A7983_22150 [AOR65918.1]
GH77 (1): A7983_05735 [AOR62775.1]
GH102 (1): A7983_13770 [AOR64298.1]
GH103 (1): A7983_14040 [AOR64352.1]
GH105 (1): A7983_02810 [AOR62215.1]
GH186 (1): A7983_21865 (MdoG) [AOR65863.1]
GHnc (3): A7983_22745 [AOR66033.1]; A7983_20970 [AOR65688.1]; A7983_21745 [AOR65839.1]
GT1 (1): A7983_12900 [AOR64143.1]
GT2 (8): A7983_00795 [AOR61837.1]; A7983_21860 [AOR65862.1]; A7983_10870 [AOR63754.1]; A7983_07480 [AOR63098.1]; A7983_01550 [AOR61981.1]; A7983_07650 [AOR63132.1]; A7983_07070 (BcsA) [AOR63018.1]; A7983_08655 [AOR63326.1]
GT4 (8): A7983_15710 [AOR64668.1]; A7983_10875 [AOR63755.1]; A7983_15700 [AOR64666.1]; A7983_08680 [AOR63331.1]; A7983_08635 [AOR63324.1]; A7983_15705 [AOR64667.1]; A7983_10880 [AOR63756.1]; A7983_08670 [AOR63329.1]
GT5 (1): A7983_05805 [AOR62789.1]
GT8 (1): A7983_08665 [AOR63328.1]
GT9 (3): A7983_08710 [AOR63337.1]; A7983_08685 [AOR63332.1]; A7983_08705 [AOR63336.1]
GT19 (1): A7983_13975 [AOR64339.1]
GT26 (1): A7983_06105 [AOR62845.1]
GT28 (1): A7983_03920 [AOR62429.1]
GT30 (1): A7983_08630 [AOR63323.1]
GT35 (2): A7983_05740 [AOR62776.1]; A7983_05800 [AOR62788.1]
GT51 (3): A7983_05465 [AOR62722.1]; A7983_02460 [AOR62152.1]; A7983_09705 [AOR63528.1]
GT56 (1): A7983_06115 [AOR62847.1]
GT83 (1): A7983_01535 [AOR61978.1]
GT119 (2): A7983_14955 [AOR64529.1]; A7983_03925 [AOR62430.1]
GT120 (1): A7983_06110 [AOR62846.1]
GT121 (1): A7983_08700 [AOR63335.1]
GT122 (1): A7983_15690 [AOR64664.1]
GTnc (2): A7983_15695 [AOR64665.1]; A7983_00790 [AOR61836.1]
PL1 (5): A7983_05310 [AOR62691.1]; A7983_05315 [AOR62692.1]; A7983_22620 [AOR66012.1]; A7983_05320 [AOR62693.1]; A7983_05325 [AOR62694.1]
PL2 (2): A7983_19865 [AOR65476.1]; A7983_18435 [AOR65198.1]
PL3 (1): A7983_14090 [AOR64362.1]
PL4 (1): A7983_11980 [AOR63961.1]
PL9 (1): A7983_07710 [AOR63144.1]
PL22 (1): A7983_18310 [AOR65173.1]
PL26 (1): A7983_08915 [AOR63378.1]
PL38 (1): A7983_09710 [AOR63529.1]
CE4+GH153 (1): A7983_07485 (PgaB) [AOR63099.1]
CE8 (2): A7983_02110 [AOR62092.1]; A7983_08425 [AOR63282.1]
CE9 (1): A7983_15095 [AOR64551.1]
CE11 (1): A7983_03890 [AOR62423.1]
CE12 (1): A7983_02105 [AOR62091.1]
CE12+CBM109 (1): A7983_19695 [AOR65442.1]
CBM32 (1): A7983_11625 [AOR63896.1]
CBM48+GH13 (2): A7983_05820 [AOR62792.1]; A7983_05815 [AOR62791.1]
CBM50 (2): A7983_17805 [AOR65080.1]; A7983_02675 [AOR62189.1]
CBM50+CBM50 (1): A7983_04660 [AOR62571.1]
CBM63 (1): A7983_19290 [AOR65366.1]